# Pentose phosphate pathway - Clostridium saccharobutylicum
KEGG pathway csb00030
Organism: Clostridium saccharobutylicum (Prokaryotes > Bacteria > Clostridia > Clostridium)
Derived from the reference map by orthology, which does not show that the pathway is active here.
Class: Metabolism > Carbohydrate metabolism

The pentose phosphate pathway is a process of glucose turnover that produces NADPH as reducing equivalents and pentoses as essential parts of nucleotides. There are two different phases in the pathway. One is irreversible oxidative phase in which glucose-6P is converted to ribulose-5P by oxidative decarboxylation, and NADPH is generated. The other is reversible non-oxidative phase in which phosphorylated sugars are interconverted to generate xylulose-5P, ribulose-5P, and ribose-5P. Phosphoribosyl pyrophosphate (PRPP) formed from ribose-5P is an activated compound used in the biosynthesis of histidine and purine/pyrimidine nucleotides. This pathway map also shows the Entner-Doudoroff pathway where 6-P-gluconate is dehydrated and then cleaved into pyruvate and glyceraldehyde-3P.

Pentose phosphate pathway, non-oxidative phase, fructose-6P => ribose-5P (module M00007, complete in this genome)
(1) D-Fructose 6-phosphate + D-Glyceraldehyde 3-phosphate <=> D-Erythrose 4-phosphate + D-Xylulose 5-phosphate (R01067, EC 2.2.1.1). Catalysed by transketolase: tkt1 (CLSA_c07600), tkt2 (CLSA_c32970), CLSA_c38360, CLSA_c38370, CLSA_c43110, CLSA_c43120.
(2) D-Erythrose 4-phosphate + D-Fructose 6-phosphate <=> Sedoheptulose 7-phosphate + D-Glyceraldehyde 3-phosphate. Sedoheptulose 7-phosphate + D-Glyceraldehyde 3-phosphate <=> D-Erythrose 4-phosphate + D-Fructose 6-phosphate (R08575, EC 2.2.1.2). Catalysed by transaldolase: tal1 (CLSA_c07590), tal2 (CLSA_c32980), tal3 (CLSA_c38350).
(3) Sedoheptulose 7-phosphate + D-Glyceraldehyde 3-phosphate <=> D-Ribose 5-phosphate + D-Xylulose 5-phosphate (R01641, EC 2.2.1.1). Catalysed by transketolase: tkt1, tkt2, CLSA_c38360, CLSA_c38370, CLSA_c43110, CLSA_c43120.
(4) D-Xylulose 5-phosphate <=> D-Ribulose 5-phosphate. D-Ribulose 5-phosphate <=> D-Xylulose 5-phosphate (R01529, EC 5.1.3.1). Catalysed by ribulose-phosphate 3-epimerase: rpe (CLSA_c13740).
(5) D-Ribulose 5-phosphate <=> D-Ribose 5-phosphate. D-Ribose 5-phosphate <=> D-Ribulose 5-phosphate (R01056, EC 5.3.1.6). Catalysed by ribose 5-phosphate isomerase A: rpiA (CLSA_c10260); ribose 5-phosphate isomerase B: ywlF1 (CLSA_c05040), ywlF2 (CLSA_c10220).

Pentose phosphate pathway (Pentose phosphate cycle) (module M00004, partly present)
(1) beta-D-Glucose 6-phosphate => D-Glucono-1,5-lactone 6-phosphate. Reaction R02736 or R10907. No gene is listed for this step.
(2) D-Glucono-1,5-lactone 6-phosphate => 6-Phospho-D-gluconate. D-Glucono-1,5-lactone 6-phosphate + H2O <=> 6-Phospho-D-gluconate (R02035, EC 3.1.1.31). Catalysed by 6-phosphogluconolactonase: pgl (CLSA_c31880).
(3) 6-Phospho-D-gluconate => D-Ribulose 5-phosphate. Reaction R01528 or R10221. No gene is listed for this step.
(4) D-Ribulose 5-phosphate <=> D-Xylulose 5-phosphate. Reaction R01529 (rpe), as in step 4 of module M00007.
(5) From the product of step 3: D-Ribulose 5-phosphate <=> D-Ribose 5-phosphate. Reaction R01056 (rpiA, ywlF1, ywlF2), as in step 5 of module M00007.
(6) D-Ribose 5-phosphate + D-Xylulose 5-phosphate <=> Sedoheptulose 7-phosphate + D-Glyceraldehyde 3-phosphate. Reaction R01641 (tkt1, tkt2, CLSA_c38360, CLSA_c38370, CLSA_c43110, CLSA_c43120), as in step 3 of module M00007.
(7) Sedoheptulose 7-phosphate + D-Glyceraldehyde 3-phosphate <=> D-Erythrose 4-phosphate + D-Fructose 6-phosphate. Reaction R08575 (tal1, tal2, tal3), as in step 2 of module M00007.
(8) D-Erythrose 4-phosphate + D-Xylulose 5-phosphate <=> D-Fructose 6-phosphate + D-Glyceraldehyde 3-phosphate. Reaction R01067 (tkt1, tkt2, CLSA_c38360, CLSA_c38370, CLSA_c43110, CLSA_c43120), as in step 1 of module M00007.
(9) D-Fructose 6-phosphate <=> alpha-D-Glucose 6-phosphate. alpha-D-Glucose 6-phosphate <=> D-Fructose 6-phosphate (R13199, EC 5.3.1.9). Catalysed by glucose-6-phosphate isomerase: pgi (CLSA_c03710).
(10) alpha-D-Glucose 6-phosphate <=> beta-D-Glucose 6-phosphate (R02739, EC 5.3.1.9). Catalysed by glucose-6-phosphate isomerase: pgi.

Formaldehyde assimilation, ribulose monophosphate pathway (module M00345, partly present)
(1) D-Ribulose 5-phosphate + Formaldehyde <=> D-arabino-Hex-3-ulose 6-phosphate. Reaction R05338. No gene is listed for this step.
(2) D-arabino-Hex-3-ulose 6-phosphate <=> D-Fructose 6-phosphate. Reaction R05339. No gene is listed for this step.
(3) D-Fructose 6-phosphate => D-Fructose 1,6-bisphosphate. ATP + D-Fructose 6-phosphate <=> ADP + D-Fructose 1,6-bisphosphate (R00756, EC 2.7.1.11). Catalysed by 6-phosphofructokinase 1: pfkA (CLSA_c42910); ATP-dependent phosphofructokinase / diphosphate-dependent phosphofructokinase: pfkA2 (CLSA_c12430), pfp (CLSA_c40070).
(4) D-Fructose 1,6-bisphosphate <=> D-Glyceraldehyde 3-phosphate. D-Fructose 1,6-bisphosphate <=> Glycerone phosphate + D-Glyceraldehyde 3-phosphate (R01068, EC 4.1.2.13). Catalysed by fructose-bisphosphate aldolase, class II: iolJ (CLSA_c12110), fba (CLSA_c23500).

Further reactions
2-Dehydro-3-deoxy-6-phospho-D-gluconate <=> D-Glyceraldehyde 3-phosphate + Pyruvate (R05605, EC 4.1.2.14). Catalysed by 2-dehydro-3-deoxyphosphogluconate aldolase / (4S)-4-hydroxy-2-oxoglutarate aldolase: dgoA (CLSA_c19510).
D-Ribose 5-phosphate <=> 5-Phospho-alpha-D-ribose 1-diphosphate. ATP + D-Ribose 5-phosphate <=> AMP + 5-Phospho-alpha-D-ribose 1-diphosphate (R01049, EC 2.7.6.1). Catalysed by ribose-phosphate pyrophosphokinase: prs1 (CLSA_c01070), CLSA_c15780, prs2 (CLSA_c25790).
2-Dehydro-3-deoxy-D-gluconate => 2-Dehydro-3-deoxy-6-phospho-D-gluconate. ATP + 2-Dehydro-3-deoxy-D-gluconate <=> ADP + 2-Dehydro-3-deoxy-6-phospho-D-gluconate (R01541, EC 2.7.1.45). Catalysed by 2-dehydro-3-deoxygluconokinase: kdgK (CLSA_c19520).
D-Glyceraldehyde 3-phosphate => 3-Phospho-D-glycerate. D-Glyceraldehyde 3-phosphate + NADP+ + H2O <=> 3-Phospho-D-glycerate + NADPH + H+ (R01058, EC 1.2.1.9). Catalysed by glyceraldehyde-3-phosphate dehydrogenase (NADP+): gapN1 (CLSA_c37870), gapN2 (CLSA_c37930).
D-Fructose 6-phosphate <=> D-Fructose 1,6-bisphosphate. Diphosphate + D-Fructose 6-phosphate <=> Orthophosphate + D-Fructose 1,6-bisphosphate (R00764, EC 2.7.1.90). Catalysed by ATP-dependent phosphofructokinase / diphosphate-dependent phosphofructokinase: pfkA2, pfp.
D-Fructose 1,6-bisphosphate => D-Fructose 6-phosphate. D-Fructose 1,6-bisphosphate + H2O <=> D-Fructose 6-phosphate + Orthophosphate (R00762, EC 3.1.3.11). Catalysed by fructose-1,6-bisphosphatase III: fbp (CLSA_c07060).
alpha-D-Glucose 6-phosphate <=> beta-D-Fructose 6-phosphate (R02740, EC 5.3.1.9). Catalysed by glucose-6-phosphate isomerase: pgi.
D-Ribose <=> D-Ribose 5-phosphate. ATP + D-Ribose <=> ADP + D-Ribose 5-phosphate (R01051, EC 2.7.1.15). Catalysed by ribokinase: rbsK (CLSA_c15870).
alpha-D-Ribose 1-phosphate <=> D-Ribose 5-phosphate (R01057, EC 5.4.2.2, 5.4.2.7). Catalysed by phosphoglucomutase: pgcA1 (CLSA_c12290), pgcA2 (CLSA_c42240); phosphopentomutase: deoB (CLSA_c24310).
2-Deoxy-D-ribose 1-phosphate <=> 2-Deoxy-D-ribose 5-phosphate (R02749, EC 5.4.2.7). Catalysed by phosphopentomutase: deoB.
2-Deoxy-D-ribose 5-phosphate <=> D-Glyceraldehyde 3-phosphate. 2-Deoxy-D-ribose 5-phosphate <=> D-Glyceraldehyde 3-phosphate + Acetaldehyde (R01066, EC 4.1.2.4). Catalysed by deoxyribose-phosphate aldolase: deoC (CLSA_c10410).
Deoxyribose <=> 2-Deoxy-D-ribose 5-phosphate. 2-Deoxy-D-ribose 5-phosphate + ADP <=> Deoxyribose + ATP (R02750, EC 2.7.1.15). Catalysed by ribokinase: rbsK.

Compounds on the reference map, across all species
Pyruvate; D-Glucose; D-Fructose 6-phosphate; D-Ribose 5-phosphate; D-Glyceraldehyde 3-phosphate; 5-Phospho-alpha-D-ribose 1-diphosphate; D-Ribose; 3-Phospho-D-glycerate; D-Glucono-1,5-lactone; D-Ribulose 5-phosphate; 2-Dehydro-3-deoxy-D-gluconate; beta-D-Glucose; D-Xylulose 5-phosphate; D-Gluconic acid; D-Glycerate; D-Erythrose 4-phosphate; 6-Phospho-D-gluconate; D-Fructose 1,6-bisphosphate; D-Glyceraldehyde; alpha-D-Ribose 1-phosphate; 2-Phospho-D-glycerate; alpha-D-Glucose 6-phosphate; 2-Deoxy-D-ribose 1-phosphate; 2-Deoxy-D-ribose 5-phosphate; D-Ribose 1,5-bisphosphate; beta-D-Glucose 6-phosphate; D-Ribulose 1,5-bisphosphate; 6-Phospho-2-dehydro-D-gluconate; D-Glucono-1,5-lactone 6-phosphate; Deoxyribose; Sedoheptulose; 2-Amino-2-deoxy-D-gluconate; 2-Dehydro-3-deoxy-6-phospho-D-gluconate; Sedoheptulose 7-phosphate; D-arabino-Hex-3-ulose 6-phosphate; 2-Keto-D-gluconic acid; D-Glucosaminate-6-phosphate

Modules complete in this genome
PRPP biosynthesis, ribose-5P => PRPP (M00005)
Pentose phosphate pathway, non-oxidative phase, fructose-6P => ribose-5P (M00007)
Galacturonate degradation, bacteria, galacturonate => pyruvate + glyceraldehyde-3P (M00631)

Related pathways
Glycolysis / Gluconeogenesis; Pentose and glucuronate interconversions; Galactose metabolism; Purine metabolism; Pyrimidine metabolism; Histidine metabolism; Glyoxylate and dicarboxylate metabolism; Vitamin B6 metabolism
